# Protein homeostasis > proteolysis > metallopeptidase activities > M48 families

Organism: Allium sativum
Source: MapMan bin assignment (PLAZA 5.0)

Protein homeostasis > proteolysis > metallopeptidase activities > M48 families > zinc metalloprotease (PGM48) (4):
Asa5G01710 Asa4G00152 Asa1G03872 Asa1G03030

Protein homeostasis > proteolysis > metallopeptidase activities > M48 families > zinc metalloprotease (STE24) (6):
- Asa2G03033
- Asa2G02536
- Asa7G01128
- Asa2G02931
- Asa7G05115
- Asa3G02028

Protein homeostasis > proteolysis > metallopeptidase activities > M48 families > zinc metalloprotease (OMA1) (5):
Asa8G06264 Asa6G05535 Asa6G00997 Asa6G00164 Asa0G00850

Identifier: 19.4.5.5
Parent bin: Protein homeostasis > proteolysis > metallopeptidase activities
Child terms with annotated genes: Protein homeostasis > proteolysis > metallopeptidase activities > M48 families > zinc metalloprotease (PGM48) (4); Protein homeostasis > proteolysis > metallopeptidase activities > M48 families > zinc metalloprotease (STE24) (6); Protein homeostasis > proteolysis > metallopeptidase activities > M48 families > zinc metalloprotease (OMA1) (5)
